phenyl adenosylcobamide biosynthesis from adenosylcobinamide-GDP in Paragemmobacter aquarius
Subsystem of Gemmobacter-aquarius (paromita98/RECONSTRUCTION-OF-GENOME-SCALE-METABOLIC-MODEL), a genome-scale metabolic model of Paragemmobacter aquarius. It holds 4 reactions.

reaction | equation | compartment | EC | gene rule | PMID
alpha-ribazole 5-phosphate phosphatase | H2O + alpha-Ribazole 5'-phosphate => Phosphate + alpha-Ribazole | cytosol | 3.1.3.73 | - | -
Adenosylcobalamin 5'-phosphate synthase | alpha-Ribazole + Adenosylcobinamide-GDP <=> H+ + GMP + Calomide | cytosol | 2.7.8.26 | - | -
adenosylcobinamide-GDP ribazoletransferase | Adenosylcobinamide-GDP + N1-(5-Phospho-alpha-D-ribosyl)-5-hydroxybenzimidazole => H+ + GMP + Coalpha-[alpha-(5-hydroxybenzimidazolyl)]-Cobeta-adenosylcobamide 5'-phosphate | cytosol | 2.7.8.26 | - | -
adenosylcobalamin/?-ribazole phosphatase | H2O + Coalpha-[alpha-(5-hydroxybenzimidazolyl)]-Cobeta-adenosylcobamide 5'-phosphate => Phosphate + Coalpha-[alpha-(5-hydroxybenzimidazolyl)]-Cobeta-adenosylcobamide | cytosol | 3.1.3.73 | - | -